Tetrahydrofolate interconversion in Oryza nivara

Class: One-carbon metabolism. Proteins placed by automatic annotation (unreviewed entries).

Member: glycine hydroxymethyltransferase (EC 2.1.2.1). Genes: ONIVA01G07670 (A0A0E0FHU0), ONIVA01G43820 (A0A0E0FWF1), ONIVA05G18300 (A0A0E0HEV6), ONIVA11G12410 (A0A0E0J1P1), ONIVA12G01730 (A0A0E0J6D2)
  (6R)-5,10-methylene-5,6,7,8-tetrahydrofolate + glycine + H2O = (6S)-5,6,7,8-tetrahydrofolate + L-serine [RHEA:15481]
Member: methylenetetrahydrofolate reductase (NADH) (EC 1.5.1.54); methylenetetrahydrofolate reductase [NAD(P)H] (EC 1.5.1.20). Genes: ONIVA03G40330 (A0A0E0GVI5)
  (6S)-5-methyl-5,6,7,8-tetrahydrofolate + NAD(+) = (6R)-5,10-methylene-5,6,7,8-tetrahydrofolate + NADH + H(+) [RHEA:19821]
Member: formate--tetrahydrofolate ligase (EC 6.3.4.3). Genes: ONIVA09G13290 (A0A0E0IKT3)
  (6S)-5,6,7,8-tetrahydrofolate + formate + ATP = (6R)-10-formyltetrahydrofolate + ADP + phosphate [RHEA:20221]
